Amino acid metabolism > degradation > branched-chain amino acid > leucine > methylcrotonoyl-CoA carboxylase heterodimer > subunit beta
Carpinus fangiana, MapMan bin assignment (PLAZA 5.0)

Identifier: 4.2.7.5.1.2
Parent bin: Amino acid metabolism > degradation > branched-chain amino acid > leucine > methylcrotonoyl-CoA carboxylase heterodimer

Genes assigned to this bin (1):
- Cfa004529
